EMBL GEMs Solimonas aquatica DSM 25927: Central Metabolism
Organism: Solimonas aquatica DSM 25927
3 reactions and 6 genes.
The model file names no subsystems; reactions are grouped by the subsystem or pathway that their identifiers have in BiGG, VMH, KEGG or MetaCyc, so a group may be only a fragment of its pathway.

1. Glycerol-3-phosphate dehydrogenase (FAD) (G3PD), EC 1.1.99.5
   FAD + Glycerol 3-phosphate -> Dihydroxyacetone phosphate + FADH2  (cytosol)
   Genes: WP_093282795.1

2. Inositol 2-dehydrogenase (INS2D), EC 1.1.1.18
   Myo-Inositol + NAD+ -> H+ + NADH + 2-Inosose  (cytosol)
   Genes: WP_093282250.1

3. 3-oxoacid CoA-transferase (Succinyl-CoA: acetoacetate) (OCOAT1), EC 2.8.3.5
   Acetoacetate + Succinyl-CoA -> Acetoacetyl-CoA + Succinate  (cytosol)
   Genes: WP_093288810.1 or WP_093289184.1 or (WP_093281772.1 and WP_093289184.1) or (WP_093289184.1 and WP_093289186.1)

Genes: WP_093282795.1, WP_093282250.1, WP_093288810.1, WP_093289184.1, WP_093281772.1, WP_093289186.1